Lipoprotein biosynthesis (diacylglyceryl transfer) in Maribacter algarum (ex Zhang et al. 2020)

Class: Protein modification. Proteins placed by automatic annotation (unreviewed entries).

Member: phosphatidylglycerol--prolipoprotein diacylglyceryl transferase (EC 2.5.1.145). Genes: lgt (FEE95_00560, A0A5S3PSM9)
  L-cysteinyl-[prolipoprotein] + a 1,2-diacyl-sn-glycero-3-phospho-(1'-sn-glycerol) = an S-1,2-diacyl-sn-glyceryl-L-cysteinyl-[prolipoprotein] + sn-glycerol 1-phosphate + H(+) [RHEA:56712]
